Aminosugar metabolism in Ardenticatena maritima 110S
Subsystem of AGORA2 Ardenticatena maritima 110S, a genome-scale metabolic model of Ardenticatena maritima 110S, version 2.01. It holds 9 reactions and 14 genes.

- N-acetyl-D-glucosamine 6-phosphate(2-) + H2O => Acetate + D-Glucosamine 6-phosphate in the cytosol. N-Acetylglucosamine-6-Phosphate Deacetylase (EC 3.5.1.25), encoded by ARMA_RS07860. Rhea 22939; KEGG R02059; MetaNetX MNXR95528.
- D-Glucosamine 6-phosphate + H2O => D-Fructose 6-phosphate + Ammonium in the cytosol. Glucosamine-6-Phosphate Deaminase (EC 3.5.99.6), encoded by ARMA_RS07855. Rhea 12175; KEGG R00765; MetaNetX MNXR99905.
- D-Fructose 6-phosphate + L-glutamine => D-Glucosamine 6-phosphate + L-glutamate in the cytosol. Glutamine-Fructose-6-Phosphate Transaminase (EC 2.6.1.16), encoded by ARMA_RS03565. MetaNetX MNXR100107.
- N,N-diacetylchitobiose + H2O <=> 2 N-acetyl-D-glucosamine in the cytosol. Hexosaminidase (EC 3.2.1.52), encoded by ARMA_RS07255. MetaNetX MNXR5635.
- UDP-N-acetyl-D-mannosamine + Undecaprenyl diphospho N-acetyl-glucosamine <=> N-Acetyl-beta-D-mannosaminyl-1,4-N-acetyl-D- glucosaminyldiphosphoundecaprenol + H+ + UDP in the cytosol. beta-1,4-N-acetylmannosaminyltransferase (EC 2.4.1.187), encoded by ARMA_RS01075 or ARMA_RS06740 or ARMA_RS04395. MetaNetX MNXR71097.
- N-Acetyl-D-glucosamine 1-phosphate + H+ + UTP => Diphosphate + UDP-N-acetyl-alpha-D-glucosamine(2-) in the cytosol. UDP-N-Acetylglucosamine Diphosphorylase (EC 2.7.7.23), encoded by ARMA_RS04285 and ARMA_RS04285. MetaNetX MNXR105033.
- UDP-N-acetyl-alpha-D-glucosamine(2-) <=> UDP-N-acetyl-D-galactosamine(2-) in the cytosol. UDP-N-Acetylglucosamine 4-Epimerase (EC 5.1.3.7), encoded by ARMA_RS15685 or ARMA_RS10130 or ARMA_RS00950 or ARMA_RS00590 or ARMA_RS15795. MetaNetX MNXR55978.
- (R)-3-Hydroxytetradecanoyl-[acyl-carrier protein] + UDP-N-acetyl-alpha-D-glucosamine(2-) <=> acyl carrier protein + UDP-3-O-(3-hydroxytetradecanoyl)-N-acetylglucosamine in the cytosol. UDP-N-acetylglucosamine acyltransferase (EC 2.3.1.129), no gene assigned. MetaNetX MNXR38095.
- Phosphoenolpyruvate + UDP-N-acetyl-alpha-D-glucosamine(2-) <=> phosphate + UDP-N-acetyl-3-O-(1-carboxyvinyl)-D-glucosamine in the cytosol. UDP-N-acetylglucosamine 1-carboxyvinyltransferase (EC 2.5.1.7), encoded by ARMA_RS02350. MetaNetX MNXR55980.